# Fructose and mannose metabolism - Frateuria edaphi
KEGG pathway fed00051
Organism: Frateuria edaphi (Prokaryotes > Bacteria > other Gammaproteobacteria > Frateuria)
The steps and any description are KEGG's general ones. This genome's genes are matched to them by orthology.
Class: Metabolism > Carbohydrate metabolism

## GDP-Man biosynthesis, Fru-6P => GDP-Man (module M01000, complete in this genome)
1. D-Fructose 6-phosphate <=> D-Mannose 6-phosphate. D-Mannose 6-phosphate <=> D-Fructose 6-phosphate (R00772, EC 5.3.1.8). Catalysed by mannose-1-phosphate guanylyltransferase / mannose-6-phosphate isomerase: LQ772_00535, LQ772_13560.
2. D-Mannose 6-phosphate <=> D-Mannose 1-phosphate (R01818, EC 5.4.2.8). Catalysed by phosphomannomutase / phosphoglucomutase: LQ772_16420.
3. D-Mannose 1-phosphate => GDP-mannose. GTP + D-Mannose 1-phosphate <=> Diphosphate + GDP-mannose (R00885, EC 2.7.7.13). Catalysed by mannose-1-phosphate guanylyltransferase / mannose-6-phosphate isomerase: LQ772_00535, LQ772_13560.

## Further reactions
  GDP-4-dehydro-6-deoxy-D-mannose => GDP-L-fucose. GDP-L-fucose + NADP+ <=> GDP-4-dehydro-6-deoxy-D-mannose + NADPH + H+ (R05692, EC 1.1.1.271). Catalysed by GDP-L-fucose synthase: LQ772_00530.
  D-Fructose => D-Fructose 6-phosphate. ATP + D-Fructose <=> ADP + D-Fructose 6-phosphate (R00760, EC 2.7.1.4). Catalysed by fructokinase: LQ772_13140.
  D-Fructose 6-phosphate => D-Fructose 1,6-bisphosphate. ATP + D-Fructose 6-phosphate <=> ADP + D-Fructose 1,6-bisphosphate (R00756, EC 2.7.1.11). Catalysed by ATP-dependent phosphofructokinase / diphosphate-dependent phosphofructokinase: LQ772_14490.
  D-Fructose 1,6-bisphosphate => D-Fructose 6-phosphate. D-Fructose 1,6-bisphosphate + H2O <=> D-Fructose 6-phosphate + Orthophosphate (R00762, EC 3.1.3.11). Catalysed by fructose-1,6-bisphosphatase I: LQ772_16755.
  D-Fructose 6-phosphate <=> D-Fructose 1,6-bisphosphate. Diphosphate + D-Fructose 6-phosphate <=> Orthophosphate + D-Fructose 1,6-bisphosphate (R00764, EC 2.7.1.90). Catalysed by ATP-dependent phosphofructokinase / diphosphate-dependent phosphofructokinase: LQ772_14490.
  D-Fructose 1,6-bisphosphate <=> D-Glyceraldehyde 3-phosphate. D-Fructose 1,6-bisphosphate <=> Glycerone phosphate + D-Glyceraldehyde 3-phosphate (R01068, EC 4.1.2.13). Catalysed by fructose-bisphosphate aldolase, class I: LQ772_13680.
  D-Glyceraldehyde 3-phosphate <=> Glycerone phosphate (R01015, EC 5.3.1.1). Catalysed by triosephosphate isomerase (TIM): tpiA (LQ772_08875).
  D-Fructose 1-phosphate <=> Glycerone phosphate + D-Glyceraldehyde (R02568, EC 4.1.2.13). Catalysed by fructose-bisphosphate aldolase, class I: LQ772_13680.
  D-Mannose => D-Mannose 6-phosphate. Protein N(pi)-phospho-L-histidine + D-Mannose <=> Protein histidine + D-Mannose 6-phosphate (R02630, EC 2.7.1.191). Catalysed by mannose PTS system EIIA component: LQ772_02230.

## Other genes on the map
  LQ772_13145: AGE family epimerase/isomerase [K29027; EC 5.3.1.7]

## Modules complete in this genome
  GDP-Man biosynthesis, Fru-6P => GDP-Man (M01000)
